Glycine and Serine Metabolism in Marinobacterium rhizophilum DSM 18822
Subsystem of EMBL GEMs Marinobacterium rhizophilum DSM 18822, a genome-scale metabolic model of Marinobacterium rhizophilum DSM 18822. It holds 9 reactions and 18 genes.
The model file names no subsystems; reactions are grouped by the subsystem or pathway that their identifiers have in BiGG, VMH, KEGG or MetaCyc, so a group may be only a fragment of its pathway.

1. Glycerate kinase (GLYCK2), EC 2.7.1.31
   ATP + (R)-Glycerate -> D-Glycerate 2-phosphate + ADP + H+  (cytosol)
   Genes: WP_020680152.1

2. Phosphoglycerate dehydrogenase (PGCD), EC 1.1.1.95
   3-Phospho-D-glycerate + Nicotinamide adenine dinucleotide -> 3-Phosphohydroxypyruvate + H+ + Nicotinamide adenine dinucleotide - reduced  (cytosol)
   Genes: WP_020680459.1 or WP_020682005.1 or WP_020683041.1

3. Phosphoserine transaminase (PSERT), EC 2.6.1.52
   3-Phosphohydroxypyruvate + L-Glutamate -> 2-Oxoglutarate + O-Phospho-L-serine  (cytosol)
   Genes: WP_020681638.1

4. Phosphoserine phosphatase (L-serine) (PSP_L), EC 3.1.3.3
   H2O + O-Phospho-L-serine -> Phosphate + L-Serine  (cytosol)
   Genes: WP_020680573.1 or WP_020682422.1 or WP_020682451.1

5. Glycine hydroxymethyltransferase, reversible (GHMT2r), EC 2.1.2.1
   L-Serine + 5,6,7,8-Tetrahydrofolate <-> Glycine + H2O + 5,10-Methylenetetrahydrofolate  (cytosol)
   Genes: WP_020681851.1 or WP_020683378.1 or WP_026291762.1

6. Glycine C-acetyltransferase (GLYAT), EC 2.3.1.37
   Acetyl-CoA + Glycine <-> L-2-Amino-3-oxobutanoate + Coenzyme A  (cytosol)
   Genes: WP_020682472.1 or WP_020683060.1

7. L-serine deaminase (SERD_L), EC 4.3.1.19
   L-Serine -> Ammonium + Pyruvate  (cytosol)
   Genes: WP_020681829.1 or WP_020682389.1 or WP_020683379.1

8. D-serine deaminase (SERD_D), EC 4.3.1.18
   D-Serine -> Ammonium + Pyruvate  (cytosol)
   Genes: WP_020683394.1

9. L-threonine dehydrogenase (THRD), EC 1.1.1.103
   Nicotinamide adenine dinucleotide + L-Threonine -> L-2-Amino-3-oxobutanoate + H+ + Nicotinamide adenine dinucleotide - reduced  (cytosol)
   Genes: WP_020683061.1